Organism: Elaeis guineensis
Source: MapMan bin assignment (PLAZA 5.0)

Genes assigned to this bin (10):
p5.00_sc00001_p0745, p5.00_sc00001_p0746, p5.00_sc00003_p0089, p5.00_sc00058_p0032, p5.00_sc00066_p0012, p5.00_sc00066_p0013, p5.00_sc00069_p0141, p5.00_sc00133_p0056, p5.00_sc00141_p0014, p5.00_sc00270_p0003

MapMan bin: Solute transport > carrier-mediated transport > CDF superfamily > CDF family > manganese cation transporter (Mn-CDF)
Identifier: 24.2.9.2.2
Parent bin: Solute transport > carrier-mediated transport > CDF superfamily > CDF family
